Gibberellin biosynthesis I (non C-3, non C-13 hydroxylation)

Organism: Olea europaea
Source: Plant Reactome R-OEU-1119625; GO: gibberellin biosynthetic process (GO:0009686)

Inferred computationally, by protein orthology, from the curated rice pathway; names of forms and residue numbers follow that pathway's proteins.

Part of: Hormone signaling, transport, and metabolism

Steps in order:

Step 1: GA12+O2+alpha-ketoglutarate->GA15+CO2+succinate
Inputs: GA12 + O2 + 2OG
Outputs: GA15 + CO2 + SUCCA
Compartment: cytosol
Where:
  GA12 = gibberellin A12
  2OG = 2-oxoglutarate(2-)
  GA15 = gibberellin A15 (diacid form)
  SUCCA = succinate(2-)
Followed by: step 2

Step 2: GA15+alpha-ketoglutarate+O2->GA24+succinate+CO2+H2O
Inputs: GA15 + 2OG + O2
Outputs: GA24 + SUCCA + CO2 + H2O
Compartment: cytosol
Enzyme or catalyst: gibberellin 20-oxidase, 2-oxoglutarate-dependent dioxygenase activity (EC 1.14.11)
Where:
  GA24 = gibberellin A24
  gibberellin 20-oxidase = any of Homologues of gibberellin 2-beta-dioxygenase 7 (LOC_OS07G01340.1), Homologues of oxidoreductase (LOC_OS01G09300.1)
  Homologues of gibberellin 2-beta-dioxygenase 7 (LOC_OS07G01340.1) = any of OE9A103399, OE9A108250, OE9A033778, OE9A104876
  Homologues of oxidoreductase (LOC_OS01G09300.1) = any of OE9A029541, OE9A036703
Followed by: step 4, step 3

Step 3: GA24+O2+alpha-ketoglutarate->GA9+CO2+succinate
Inputs: GA24 + O2 + 2OG
Outputs: GA9 + CO2 + SUCCA
Compartment: cytosol
Where:
  GA9 = gibberellin A9

Step 4: GA24+O2+alpha-ketoglutarate->GA25+CO2+succinate
Inputs: GA24 + O2 + 2OG
Outputs: GA25 + CO2 + SUCCA
Compartment: cytosol
Where:
  GA25 = gibberellin A25

Members (6): OE9A029541, OE9A033778, OE9A036703, OE9A103399, OE9A104876, OE9A108250